MapMan bin: Chromatin organisation > post-translational histone modification > histone lysine methylation > class-V histone methyltransferase (Suvar)
Species: Brachypodium distachyon
Database: MapMan bin assignment (PLAZA 5.0)
Identifier: 12.3.3.6
Parent bin: Chromatin organisation > post-translational histone modification > histone lysine methylation

Genes assigned to this bin (7):
Bradi3g48981, LOC100832831, LOC100835285, LOC100839617, LOC100840641, LOC100843376, LOC100844373
